One subsystem of Gut microbiome atlas model msp_1267, a genome-scale metabolic model of unclassified Ruminococcaceae (metagenomic species pangenome msp_1267): 3 reactions.
The model file names no subsystems; reactions are grouped by the subsystem or pathway that their identifiers have in BiGG, VMH, KEGG or MetaCyc, so a group may be only a fragment of its pathway.

1. rxn07679, EC 4.2.1.17, 4.2.1.74
   H2O + trans-2-Enoyl-OPC8-CoA => 3-Hydroxy-OPC8-CoA  (cytosol)

2. rxn07683, EC 4.2.1.17, 4.2.1.74
   H2O + trans-2-Enoyl-OPC6-CoA => 3-Hydroxy-OPC6-CoA  (cytosol)

3. rxn07687, EC 4.2.1.17, 4.2.1.74
   H2O + trans-2-Enoyl-OPC4-CoA => 3-Hydroxy-OPC4-CoA  (cytosol)

Subsystem: alpha-Linolenic acid metabolism